# Terpenoid backbone biosynthesis - Pacificitalea manganoxidans
KEGG pathway cmag00900
Organism: Pacificitalea manganoxidans (Prokaryotes > Bacteria > Alphaproteobacteria > Pacificitalea)
Genes are placed on KEGG's reference pathway by orthology. The organism may not use every step.
Class: Metabolism > Metabolism of terpenoids and polyketides

[C5 isoprenoid biosynthesis, non-mevalonate pathway (module M00096, complete in this genome)]
1. D-Glyceraldehyde 3-phosphate + Pyruvate <=> 1-Deoxy-D-xylulose 5-phosphate. Pyruvate + D-Glyceraldehyde 3-phosphate <=> 1-Deoxy-D-xylulose 5-phosphate + CO2 (R05636, EC 2.2.1.7). Catalysed by 1-deoxy-D-xylulose-5-phosphate synthase: CBW24_00740.
2. 1-Deoxy-D-xylulose 5-phosphate => 2-C-Methyl-D-erythritol 4-phosphate. 2-C-Methyl-D-erythritol 4-phosphate + NADP+ <=> 1-Deoxy-D-xylulose 5-phosphate + NADPH + H+ (R05688, EC 1.1.1.267). Catalysed by 1-deoxy-D-xylulose-5-phosphate reductoisomerase: CBW24_07620.
3. 2-C-Methyl-D-erythritol 4-phosphate => 4-(Cytidine 5'-diphospho)-2-C-methyl-D-erythritol. 2-C-Methyl-D-erythritol 4-phosphate + CTP <=> 4-(Cytidine 5'-diphospho)-2-C-methyl-D-erythritol + Diphosphate (R05633, EC 2.7.7.60). Catalysed by 2-C-methyl-D-erythritol 4-phosphate cytidylyltransferase / 2-C-methyl-D-erythritol 2,4-cyclodiphosphate synthase: CBW24_10595.
4. 4-(Cytidine 5'-diphospho)-2-C-methyl-D-erythritol => 2-Phospho-4-(cytidine 5'-diphospho)-2-C-methyl-D-erythritol. 4-(Cytidine 5'-diphospho)-2-C-methyl-D-erythritol + ATP <=> 2-Phospho-4-(cytidine 5'-diphospho)-2-C-methyl-D-erythritol + ADP (R05634, EC 2.7.1.148). Catalysed by 4-diphosphocytidyl-2-C-methyl-D-erythritol kinase: CBW24_15045.
5. 2-Phospho-4-(cytidine 5'-diphospho)-2-C-methyl-D-erythritol => 2-C-Methyl-D-erythritol 2,4-cyclodiphosphate. 2-Phospho-4-(cytidine 5'-diphospho)-2-C-methyl-D-erythritol <=> 2-C-Methyl-D-erythritol 2,4-cyclodiphosphate + CMP (R05637, EC 4.6.1.12). Catalysed by 2-C-methyl-D-erythritol 4-phosphate cytidylyltransferase / 2-C-methyl-D-erythritol 2,4-cyclodiphosphate synthase: CBW24_10595.
6. 2-C-Methyl-D-erythritol 2,4-cyclodiphosphate => 1-Hydroxy-2-methyl-2-butenyl 4-diphosphate. 2-C-Methyl-D-erythritol 2,4-cyclodiphosphate + 2 Reduced ferredoxin <=> 1-Hydroxy-2-methyl-2-butenyl 4-diphosphate + H2O + 2 Oxidized ferredoxin (R08689, EC 1.17.7.1). Catalysed by (E)-4-hydroxy-3-methylbut-2-enyl-diphosphate synthase: CBW24_10240. Alternatively: 1-Hydroxy-2-methyl-2-butenyl 4-diphosphate + H2O + Oxidized flavodoxin <=> 2-C-Methyl-D-erythritol 2,4-cyclodiphosphate + Reduced flavodoxin (R10859, EC 1.17.7.3). Catalysed by (E)-4-hydroxy-3-methylbut-2-enyl-diphosphate synthase: CBW24_10240.
7. 1-Hydroxy-2-methyl-2-butenyl 4-diphosphate => Isopentenyl diphosphate. 1-Hydroxy-2-methyl-2-butenyl 4-diphosphate + 2 Reduced ferredoxin + 2 H+ <=> Isopentenyl diphosphate + 2 Oxidized ferredoxin + H2O (R05884, EC 1.17.7.4). Catalysed by 4-hydroxy-3-methylbut-2-en-1-yl diphosphate reductase: CBW24_13995.
8. Isopentenyl diphosphate <=> Dimethylallyl diphosphate (R01123, EC 5.3.3.2). Catalysed by isopentenyl-diphosphate Delta-isomerase: CBW24_01355.

[C10-C20 isoprenoid biosynthesis, bacteria (module M00364, complete in this genome)]
1. Dimethylallyl diphosphate + Isopentenyl diphosphate => Geranyl diphosphate. Dimethylallyl diphosphate + Isopentenyl diphosphate <=> Diphosphate + Geranyl diphosphate (R01658, EC 2.5.1.1). Catalysed by farnesyl diphosphate synthase: CBW24_00745.
2. Geranyl diphosphate + Isopentenyl diphosphate => trans,trans-Farnesyl diphosphate. Geranyl diphosphate + Isopentenyl diphosphate <=> Diphosphate + trans,trans-Farnesyl diphosphate (R02003, EC 2.5.1.10). Catalysed by farnesyl diphosphate synthase: CBW24_00745.
3. trans,trans-Farnesyl diphosphate + Isopentenyl diphosphate => Geranylgeranyl diphosphate. Reaction R02061. No gene is listed for this step.

[Further reactions]
* Acetyl-CoA <=> Acetoacetyl-CoA. 2 Acetyl-CoA <=> CoA + Acetoacetyl-CoA (R00238, EC 2.3.1.9). Catalysed by acetyl-CoA C-acetyltransferase: CBW24_00245, CBW24_01385, CBW24_06960, CBW24_02665, CBW24_16140.
* 1-Hydroxy-2-methyl-2-butenyl 4-diphosphate => Dimethylallyl diphosphate. Dimethylallyl diphosphate + 2 Oxidized ferredoxin + H2O <=> 1-Hydroxy-2-methyl-2-butenyl 4-diphosphate + 2 Reduced ferredoxin + 2 H+ (R08210, EC 1.17.7.4). Catalysed by 4-hydroxy-3-methylbut-2-en-1-yl diphosphate reductase: CBW24_13995.
* trans,trans-Farnesyl diphosphate => di-trans,poly-cis-Undecaprenyl diphosphate. trans,trans-Farnesyl diphosphate + 8 Isopentenyl diphosphate <=> di-trans,poly-cis-Undecaprenyl diphosphate + 8 Diphosphate (R06447, EC 2.5.1.31). Catalysed by undecaprenyl diphosphate synthase: CBW24_07610.
* trans,trans-Farnesyl diphosphate => all-trans-Octaprenyl diphosphate. trans,trans-Farnesyl diphosphate + 5 Isopentenyl diphosphate <=> all-trans-Octaprenyl diphosphate + 5 Diphosphate (R09248, EC 2.5.1.90). Catalysed by octaprenyl-diphosphate synthase: CBW24_00220.

[Modules complete in this genome]
* C10-C20 isoprenoid biosynthesis, bacteria (M00364)
* C5 isoprenoid biosynthesis, non-mevalonate pathway (M00096)
